Organism: Erigeron canadensis
Source: MapMan bin assignment (PLAZA 5.0)

O-acetyltransferase (2):
ECA236G0602, ECA248G2008

O-acetyltransferase (13):
ECA247G2068, ECA234G1683, ECA236G2301, ECA247G3337, ECA233G4191, ECA247G2931, ECA238G1736, ECA232G0695, ECA248G2679, ECA247G2493, ECA232G2536, ECA236G0361, ECA247G1928

Glucuronoxylan 4-O-methyltransferase (1):
ECA240G2863

Endo-beta-1,4-xylanase (2):
ECA232G1069, ECA246G3239

MapMan bin: Cell wall organisation > hemicellulose > xylan > modification and degradation
Identifier: 21.2.2.2
Parent bin: Cell wall organisation > hemicellulose > xylan
Child terms with annotated genes: Cell wall organisation > hemicellulose > xylan > modification and degradation > O-acetyltransferase (RWA) (2); Cell wall organisation > hemicellulose > xylan > modification and degradation > xylan O-acetyltransferase (XOAT) (13); Cell wall organisation > hemicellulose > xylan > modification and degradation > glucuronoxylan 4-O-methyltransferase (1); Cell wall organisation > hemicellulose > xylan > modification and degradation > endo-beta-1,4-xylanase (2)
